# Arginine and proline metabolism - Enterococcus mundtii
KEGG pathway emu00330
Organism: Enterococcus mundtii (Prokaryotes > Bacteria > Bacilli > Enterococcus)
Projected from a reference pathway through KEGG orthologs, so not all of it need apply to this organism.
Class: Metabolism > Amino acid metabolism

## Proline biosynthesis, glutamate => proline (module M00015, complete in this genome)
1. L-Glutamate => L-Glutamyl 5-phosphate. ATP + L-Glutamate <=> ADP + L-Glutamyl 5-phosphate (R00239, EC 2.7.2.11). Catalysed by glutamate 5-kinase: EMQU_2772.
2. L-Glutamyl 5-phosphate => L-Glutamate 5-semialdehyde. L-Glutamate 5-semialdehyde + Orthophosphate + NADP+ <=> L-Glutamyl 5-phosphate + NADPH + H+ (R03313, EC 1.2.1.41). Catalysed by glutamate-5-semialdehyde dehydrogenase: EMQU_2773.
3. L-Glutamate 5-semialdehyde <=> (S)-1-Pyrroline-5-carboxylate. L-Glutamate 5-semialdehyde <=> (S)-1-Pyrroline-5-carboxylate + H2O (R03314). Non-enzymatic.
4. (S)-1-Pyrroline-5-carboxylate <=> L-Proline. L-Proline + NADP+ <=> (S)-1-Pyrroline-5-carboxylate + NADPH + H+ (R01251, EC 1.5.1.2). Catalysed by pyrroline-5-carboxylate reductase: EMQU_2746.

## Further reactions
* N4-Acetylaminobutanal => 4-Acetamidobutanoate. N4-Acetylaminobutanal + NAD+ + H2O <=> 4-Acetamidobutanoate + NADH + H+ (R05050, EC 1.2.1.3). Catalysed by aldehyde dehydrogenase (NAD+): EMQU_0481.
* (S)-1-Pyrroline-5-carboxylate <=> L-Proline. L-Proline + NAD+ <=> (S)-1-Pyrroline-5-carboxylate + NADH + H+ (R01248, EC 1.5.1.2). Catalysed by pyrroline-5-carboxylate reductase: EMQU_2746.
* 4-Guanidinobutanamide => 4-Guanidinobutanoate. 4-Guanidinobutanamide + H2O <=> 4-Guanidinobutanoate + Ammonia (R03180, EC 3.5.1.4). Catalysed by amidase: EMQU_1427.
* 4-Aminobutyraldehyde => 4-Aminobutanoate. 4-Aminobutyraldehyde + NADP+ + H2O <=> 4-Aminobutanoate + NADPH + H+ (R01986, EC 1.2.1.3). Catalysed by aldehyde dehydrogenase (NAD+): EMQU_0481.
* 4-Aminobutyraldehyde => 4-Aminobutanoate. 4-Aminobutyraldehyde + NAD+ + H2O <=> 4-Aminobutanoate + NADH + H+ (R02549, EC 1.2.1.3). Catalysed by aldehyde dehydrogenase (NAD+): EMQU_0481.
* Putrescine => 4-Aminobutyraldehyde. Putrescine + Pyruvate <=> 4-Aminobutyraldehyde + L-Alanine (R08714, EC 2.6.1.113). Catalysed by putrescine---pyruvate transaminase: EMQU_2451.
* N-Methylhydantoin <=> N-Carbamoylsarcosine. ATP + N-Methylhydantoin + 2 H2O <=> ADP + Orthophosphate + N-Carbamoylsarcosine (R03187, EC 3.5.2.14). Catalysed by N-methylhydantoinase A: hyuA (EMQU_0249).
* L-1-Pyrroline-3-hydroxy-5-carboxylate => Hydroxyproline. Hydroxyproline + NAD+ <=> L-1-Pyrroline-3-hydroxy-5-carboxylate + NADH + H+ (R03291, EC 1.5.1.2). Catalysed by pyrroline-5-carboxylate reductase: EMQU_2746.
* L-1-Pyrroline-3-hydroxy-5-carboxylate => Hydroxyproline. Hydroxyproline + NADP+ <=> L-1-Pyrroline-3-hydroxy-5-carboxylate + NADPH + H+ (R03293, EC 1.5.1.2). Catalysed by pyrroline-5-carboxylate reductase: EMQU_2746.

## Compounds on the reference map, across all species
Peptide; S-Adenosyl-L-methionine; Pyruvate; L-Glutamate; Glyoxylate; L-Arginine; L-Ornithine; Urea; Putrescine; L-Proline; Agmatine; Sarcosine; p-Coumaroyl-CoA; Creatine; Spermidine; 4-Aminobutanoate; Feruloyl-CoA; 5-Aminopentanoate; N-Carbamoylputrescine; L-Aspartate 4-semialdehyde; Nitric oxide; 4-Aminobutyraldehyde; Guanidinoacetate; Spermine; D-Proline; Creatinine; Homocarnosine; 1,3-Diaminopropane; 4-Guanidinobutanoate; N-Carbamoylsarcosine; 5-Amino-2-oxopentanoic acid; S-Adenosylmethioninamine; Hydroxyproline; L-Glutamate 5-semialdehyde; N-Acetyl-L-glutamate 5-semialdehyde; Nopaline; Phosphocreatine; N-Methylhydantoin; 4-Guanidinobutanal; N-Acetylputrescine; 4-Acetamidobutanoate; 4-Guanidinobutanamide; Phosphoguanidinoacetate; L-Glutamyl 5-phosphate; N2-Succinyl-L-arginine; Norspermidine; N2-Succinyl-L-ornithine; 1-Pyrroline-2-carboxylate; 5-Guanidino-2-oxopentanoate; (S)-1-Pyrroline-5-carboxylate; Octopine; L-1-Pyrroline-3-hydroxy-5-carboxylate; trans-3-Hydroxy-L-proline; N-Succinyl-L-glutamate; N-Succinyl-L-glutamate 5-semialdehyde; N(omega)-Hydroxyarginine; N4-Acetylaminobutanal; L-4-Hydroxyglutamate semialdehyde; L-Arginine phosphate; (4R)-4-Hydroxy-2-oxoglutarate; L-erythro-4-Hydroxyglutamate; Feruloylputrescine; gamma-L-Glutamylputrescine; gamma-Glutamyl-gamma-aminobutyraldehyde; 4-(L-gamma-Glutamylamino)butanoate; Carboxyspermidine; Carboxynorspermidine; p-Coumaroylputrescine; cis-3-Hydroxy-L-proline

## Modules complete in this genome
* Proline biosynthesis, glutamate => proline (M00015)

## Related pathways
* Citrate cycle (TCA cycle); Arginine biosynthesis; Alanine, aspartate and glutamate metabolism; Glycine, serine and threonine metabolism; Cysteine and methionine metabolism; Lysine degradation; D-Amino acid metabolism; Glutathione metabolism; Glyoxylate and dicarboxylate metabolism; Butanoate metabolism; Pantothenate and CoA biosynthesis
